Organism: Thermomonas aquatica. Proteins placed by automatic annotation (unreviewed entries).

Sub-pathway: S-adenosylmethioninamine from S-adenosyl-L-methionine
Step 1 of 1: adenosylmethionine decarboxylase (EC 4.1.1.50). Genes: speD (FHQ07_06355, A0A5B7ZR13)
  S-adenosyl-L-methionine + H(+) = S-adenosyl 3-(methylsulfanyl)propylamine + CO2 [RHEA:15981]

Pathway: S-adenosylmethioninamine biosynthesis (amine and polyamine biosynthesis) in Thermomonas aquatica.
